FAD biosynthesis in Mycetocola tolaasinivorans

Class: Cofactor biosynthesis. Proteins placed by automatic annotation (unreviewed entries).

Sub-pathway: FAD from FMN
Step 1 of 1: FAD synthase (EC 2.7.7.2); riboflavin kinase (EC 2.7.1.26). Genes: D9V32_11965 (A0A3L7A3B4)
  FMN + ATP + H(+) = FAD + diphosphate [RHEA:17237]
  riboflavin + ATP = FMN + ADP + H(+) [RHEA:14357]
